1,4-dihydroxy-2-naphthoate biosynthesis in Paenibacillus methanolicus

Class: Quinol/quinone metabolism. Proteins placed by automatic annotation (unreviewed entries).

Sub-pathway: 1,4-dihydroxy-2-naphthoate from chorismate
Step 4 of 7: o-succinylbenzoate synthase (EC 4.2.1.113). Genes: menC (BCM02_103292, A0A5S5CE56), menC (BCM02_101531, A0A5S5CK94)
  (1R,6R)-6-hydroxy-2-succinyl-cyclohexa-2,4-diene-1-carboxylate = 2-succinylbenzoate + H2O [RHEA:10196]
